Pathway: Arginine and proline metabolism - Xanthomonas cucurbitae
KEGG pathway xcz00330
Organism: Xanthomonas cucurbitae (Prokaryotes > Bacteria > other Gammaproteobacteria > Xanthomonas)
Derived from the reference map by orthology, which does not show that the pathway is active here.
Only part of this genome's gene assignments is listed here.
Class: Metabolism > Amino acid metabolism

Proline biosynthesis, glutamate => proline (module M00015, complete in this genome)
Step 1: L-Glutamate => L-Glutamyl 5-phosphate. ATP + L-Glutamate <=> ADP + L-Glutamyl 5-phosphate (R00239, EC 2.7.2.11). Catalysed by glutamate 5-kinase: proB (EBN15_10595).
Step 2: L-Glutamyl 5-phosphate => L-Glutamate 5-semialdehyde. L-Glutamate 5-semialdehyde + Orthophosphate + NADP+ <=> L-Glutamyl 5-phosphate + NADPH + H+ (R03313, EC 1.2.1.41). Catalysed by glutamate-5-semialdehyde dehydrogenase: EBN15_10600.
Step 3: L-Glutamate 5-semialdehyde <=> (S)-1-Pyrroline-5-carboxylate. L-Glutamate 5-semialdehyde <=> (S)-1-Pyrroline-5-carboxylate + H2O (R03314). Non-enzymatic.
Step 4: (S)-1-Pyrroline-5-carboxylate <=> L-Proline. L-Proline + NADP+ <=> (S)-1-Pyrroline-5-carboxylate + NADPH + H+ (R01251, EC 1.5.1.2). Catalysed by pyrroline-5-carboxylate reductase: EBN15_12605.

Proline degradation, proline => glutamate (module M00970, complete in this genome)
Step 1: L-Proline => (S)-1-Pyrroline-5-carboxylate. L-Proline + Quinone <=> (S)-1-Pyrroline-5-carboxylate + Hydroquinone (R01253, EC 1.5.5.2). Catalysed by RHH-type transcriptional regulator, proline utilization regulon repressor / proline dehydrogenase / delta 1-pyrroline-5-carboxylate dehydrogenase: putA (EBN15_18240).
Step 2: (S)-1-Pyrroline-5-carboxylate <=> L-Glutamate 5-semialdehyde. L-Glutamate 5-semialdehyde <=> (S)-1-Pyrroline-5-carboxylate + H2O (R03314). Non-enzymatic.
Step 3: L-Glutamate 5-semialdehyde => L-Glutamate. L-Glutamate 5-semialdehyde + NADP+ + H2O <=> L-Glutamate + NADPH + H+ (R13148, EC 1.2.1.88). Catalysed by RHH-type transcriptional regulator, proline utilization regulon repressor / proline dehydrogenase / delta 1-pyrroline-5-carboxylate dehydrogenase: putA.

Polyamine biosynthesis, arginine => agmatine => putrescine => spermidine (module M00133, partly present)
Step 1: L-Arginine => Agmatine. L-Arginine <=> Agmatine + CO2 (R00566, EC 4.1.1.19). Catalysed by arginine decarboxylase: speA (EBN15_18420).
Step 2: Agmatine => Putrescine. Reaction R01157.
Step 3: New starting compound: S-Adenosyl-L-methionine => S-Adenosylmethioninamine. S-Adenosyl-L-methionine + H+ <=> S-Adenosylmethioninamine + CO2 (R00178, EC 4.1.1.50). Catalysed by S-adenosylmethionine decarboxylase: speD (EBN15_16840).
Step 4: S-Adenosylmethioninamine + Putrescine => Spermidine. S-Adenosylmethioninamine + Putrescine <=> 5'-Methylthioadenosine + Spermidine (R01920, EC 2.5.1.16). Catalysed by spermidine synthase: EBN15_18425.

Further reactions
- (S)-1-Pyrroline-5-carboxylate <=> L-Proline. L-Proline + NAD+ <=> (S)-1-Pyrroline-5-carboxylate + NADH + H+ (R01248, EC 1.5.1.2). Catalysed by pyrroline-5-carboxylate reductase: EBN15_12605.
- L-Arginine => L-Ornithine. L-Arginine + H2O <=> L-Ornithine + Urea (R00551, EC 3.5.3.1). Catalysed by arginase: rocF (EBN15_18650).
- 4-Guanidinobutanamide => 4-Guanidinobutanoate. 4-Guanidinobutanamide + H2O <=> 4-Guanidinobutanoate + Ammonia (R03180, EC 3.5.1.4). Catalysed by amidase: EBN15_03930.
- N-Carbamoylputrescine => Putrescine. N-Carbamoylputrescine + H2O <=> Putrescine + CO2 + Ammonia (R01152, EC 3.5.1.53). Catalysed by N-carbamoylputrescine amidase: EBN15_10820.
- Creatinine => N-Methylhydantoin. Creatinine + H2O <=> N-Methylhydantoin + Ammonia (R02922, EC 3.5.4.21). Catalysed by cytosine/creatinine deaminase: EBN15_16210.
- L-Glutamate 5-semialdehyde => L-Glutamate. L-Glutamate 5-semialdehyde + NAD+ + H2O <=> L-Glutamate + NADH + H+ (R00245, EC 1.2.1.88). Catalysed by RHH-type transcriptional regulator, proline utilization regulon repressor / proline dehydrogenase / delta 1-pyrroline-5-carboxylate dehydrogenase: putA.
- (S)-1-Pyrroline-5-carboxylate => L-Glutamate. (S)-1-Pyrroline-5-carboxylate + NAD+ + 2 H2O <=> L-Glutamate + NADH + H+ (R00707, EC 1.2.1.88). Catalysed by RHH-type transcriptional regulator, proline utilization regulon repressor / proline dehydrogenase / delta 1-pyrroline-5-carboxylate dehydrogenase: putA.
- L-Proline => Hydroxyproline. L-Proline + 2-Oxoglutarate + Oxygen <=> Hydroxyproline + Succinate + CO2 (R01252, EC 1.14.11.2). Catalysed by prolyl 4-hydroxylase: EBN15_15945.
- L-1-Pyrroline-3-hydroxy-5-carboxylate => Hydroxyproline. Hydroxyproline + NAD+ <=> L-1-Pyrroline-3-hydroxy-5-carboxylate + NADH + H+ (R03291, EC 1.5.1.2). Catalysed by pyrroline-5-carboxylate reductase: EBN15_12605.
- L-1-Pyrroline-3-hydroxy-5-carboxylate => Hydroxyproline. Hydroxyproline + NADP+ <=> L-1-Pyrroline-3-hydroxy-5-carboxylate + NADPH + H+ (R03293, EC 1.5.1.2). Catalysed by pyrroline-5-carboxylate reductase: EBN15_12605.
- L-4-Hydroxyglutamate semialdehyde => L-erythro-4-Hydroxyglutamate. L-erythro-4-Hydroxyglutamate + NADH + H+ <=> L-4-Hydroxyglutamate semialdehyde + NAD+ + H2O (R05051, EC 1.2.1.88). Catalysed by RHH-type transcriptional regulator, proline utilization regulon repressor / proline dehydrogenase / delta 1-pyrroline-5-carboxylate dehydrogenase: putA.
- L-1-Pyrroline-3-hydroxy-5-carboxylate => L-erythro-4-Hydroxyglutamate. L-1-Pyrroline-3-hydroxy-5-carboxylate + NAD+ + 2 H2O <=> L-erythro-4-Hydroxyglutamate + NADH + H+ (R04444, EC 1.2.1.88). Catalysed by RHH-type transcriptional regulator, proline utilization regulon repressor / proline dehydrogenase / delta 1-pyrroline-5-carboxylate dehydrogenase: putA.
- L-1-Pyrroline-3-hydroxy-5-carboxylate => L-erythro-4-Hydroxyglutamate. L-1-Pyrroline-3-hydroxy-5-carboxylate + NADP+ + 2 H2O <=> L-erythro-4-Hydroxyglutamate + NADPH + H+ (R04445, EC 1.2.1.88). Catalysed by RHH-type transcriptional regulator, proline utilization regulon repressor / proline dehydrogenase / delta 1-pyrroline-5-carboxylate dehydrogenase: putA.
- Peptide => L-Proline. Peptide + H2O <=> L-Proline + Peptide (R00135, EC 3.4.11.5). Catalysed by proline iminopeptidase: pip (EBN15_03490).

Modules complete in this genome
- Proline biosynthesis, glutamate => proline (M00015)
- Proline degradation, proline => glutamate (M00970)
